Organism: Rubellimicrobium roseum. Proteins placed by automatic annotation (unreviewed entries).

Other members. Genes: lspA (FHG71_08385, A0A5C4NI86)

Pathway: lipoprotein biosynthesis (signal peptide cleavage) (protein modification) in Rubellimicrobium roseum.
